Organism: Citrus clementina

Inferred computationally, by protein orthology, from the curated rice pathway; names of forms and residue numbers follow that pathway's proteins.

Steps, following the curated links (steps without a link are placed after those that make their inputs):

1. aspartate kinase
L-Asp + ATP → L-aspartyl-4-phosphate + ADP
Takes place in: cytosol
Catalysed by: aspartate kinase, aspartate kinase activity (EC 2.7.2.4)
Where:
  L-Asp = L-aspartate(1-)
  L-aspartyl-4-phosphate = 4-phospho-L-aspartic acid
  aspartate kinase = any of LOC18051971, Homologues of bifunctional aspartokinase/homoserine dehydrogenase (LOC_OS08G25390.1)
  Homologues of bifunctional aspartokinase/homoserine dehydrogenase (LOC_OS08G25390.1) = any of LOC18045947, CICLE_v10023926mg
Followed by: step 2
Leads on, in another pathway, to: aspartate-semialdehyde dehydrogenase plastidic

2. aspartate-semialdehyde dehydrogenase
L-aspartyl-4-phosphate + NADPH + H+ → L-aspartate-semialdehyde + NADP+ + Pi
Takes place in: cytosol
Catalysed by: aspartate-semialdehyde dehydrogenase, aspartate-semialdehyde dehydrogenase (NADP+) activity (EC 1.2.1.11)
Where:
  L-aspartate-semialdehyde = L-aspartic 4-semialdehyde
  aspartate-semialdehyde dehydrogenase = any of LOC18034010, LOC18052902
Followed by: step 3
Leads on, in another pathway, to: homoserine dehydrogenase

3. dihydrodipicolinate synthase
L-aspartate-semialdehyde + PYR → L-2,3-dihydrodipicolinate + 2 H2O
Takes place in: cytosol
Catalysed by: LOC18042211, 4-hydroxy-tetrahydrodipicolinate synthase activity (EC 4.3.3.7)
Where:
  PYR = pyruvate
  L-2,3-dihydrodipicolinate = (S)-2,3-dihydrodipicolinic acid
Followed by: step 4
Leads on, in another pathway, to: dihydrodipicolinate reductase plastidic

4. dihydrodipicolinate reductase
L-2,3-dihydrodipicolinate + NAD(P)H + H+ → tetrahydrodipicolinate + NAD(P)+
Takes place in: cytosol
Catalysed by: dihydrodipicolinate reductase, 4-hydroxy-tetrahydrodipicolinate reductase activity (EC 1.17.1.8)
Where:
  NAD(P)H = any of NADH, NADPH
  tetrahydrodipicolinate = (S)-2,3,4,5-tetrahydrodipicolinate(2-)
  NAD(P)+ = any of NAD+, NADP+
  dihydrodipicolinate reductase = any of LOC18031582, LOC18034010, LOC18046244, LOC18033678, Homologues of glyceraldehyde-3-phosphate dehydrogenase (LOC_OS04G40950.1), LOC18033481, Homologues of glyceraldehyde-3-phosphate dehydrogenase (LOC_OS08G03290.1)
  Homologues of glyceraldehyde-3-phosphate dehydrogenase (LOC_OS04G40950.1) = any of LOC18049151, LOC18053583, LOC18044762
  Homologues of glyceraldehyde-3-phosphate dehydrogenase (LOC_OS08G03290.1) = any of LOC18049151, LOC18053583, LOC18044762
Leads on, in another pathway, to: diaminopimelate aminotransferase plastidic

5. diaminopimelate decarboxylase
meso-diaminopimelate → CO2 + L-Lys
Takes place in: cytosol
Catalysed by: CICLE_v100282842mg, diaminopimelate decarboxylase activity (EC 4.1.1.20)
Where:
  meso-diaminopimelate = meso-2,6-diaminopimelic acid
  L-Lys = L-lysinium(1+)

Participating genes (14): CICLE_v10023926mg, CICLE_v100282842mg, LOC18031582, LOC18033481, LOC18033678, LOC18034010, LOC18042211, LOC18044762, LOC18045947, LOC18046244, LOC18049151, LOC18051971, LOC18052902, LOC18053583

Pathway: Lysine biosynthesis I
Plant Reactome R-CCL-1119273; GO: obsolete L-lysine biosynthetic process via diaminopimelate and N-succinyl-2-amino-6-ketopimelate (GO:0033359)

Part of: Amino acid biosynthesis